# Photosynthesis > photophosphorylation > chlororespiration > NADH dehydrogenase-like (NDH) complex > assembly and maintenance > Cpn60 chaperonin heterodimer > subunit beta

Organism: Petunia axillaris
Source: MapMan bin assignment (PLAZA 5.0)

Genes assigned to this bin (3):
- Peaxi162Scf00038g00838
- Peaxi162Scf00188g00627
- Peaxi162Scf00200g00419

Identifier: 1.1.8.1.6.2.2
Parent bin: Photosynthesis > photophosphorylation > chlororespiration > NADH dehydrogenase-like (NDH) complex > assembly and maintenance > Cpn60 chaperonin heterodimer
